Fatty acid biosynthesis in Lactococcus hircilactis

Class: Lipid metabolism. Proteins placed by automatic annotation (unreviewed entries).

Member: beta-ketoacyl-[acyl-carrier-protein] synthase III (EC 2.3.1.180). Genes: fabH (GHI93_08105, A0A7X1ZAV8)
  malonyl-[ACP] + acetyl-CoA + H(+) = 3-oxobutanoyl-[ACP] + CO2 + CoA [RHEA:12080]
Member: 3-oxoacyl-[acyl-carrier-protein] reductase (EC 1.1.1.100). Genes: fabG (GHI93_08090, A0A7X1Z8P7)
  a (3R)-hydroxyacyl-[ACP] + NADP(+) = a 3-oxoacyl-[ACP] + NADPH + H(+) [RHEA:17397]
Member: beta-ketoacyl-[acyl-carrier-protein] synthase I (EC 2.3.1.41); beta-ketoacyl-[acyl-carrier-protein] synthase II (EC 2.3.1.179). Genes: fabF (GHI93_08085, A0A7X1Z8Q5)
  a fatty acyl-[ACP] + malonyl-[ACP] + H(+) = a 3-oxoacyl-[ACP] + holo-[ACP] + CO2 [RHEA:22836]
  (9Z)-hexadecenoyl-[ACP] + malonyl-[ACP] + H(+) = 3-oxo-(11Z)-octadecenoyl-[ACP] + holo-[ACP] + CO2 [RHEA:55040]
Other members. Genes: GHI93_08080 (A0A7X1Z8X7), acpP (GHI93_08100, A0A7X1ZAR7)
